Organism: Avicennia marina
Source: MapMan bin assignment (PLAZA 5.0)

Component PEAPOD (2):
MSTRG.18264, MSTRG.21530

Component (3):
MSTRG.11614 MSTRG.26007 MSTRG.6071

MapMan bin: RNA biosynthesis > transcriptional regulation > transcriptional repression > PPD-KIX repressor complex
Identifier: 15.5.51.7
Parent bin: RNA biosynthesis > transcriptional regulation > transcriptional repression
Child terms with annotated genes: RNA biosynthesis > transcriptional regulation > transcriptional repression > PPD-KIX repressor complex > component PEAPOD (2); RNA biosynthesis > transcriptional regulation > transcriptional repression > PPD-KIX repressor complex > component KIX (3)
